Alanine and Aspartate Metabolism in Desulfovibrio fructosivorans JJ
Subsystem of EMBL GEMs Desulfovibrio fructosivorans JJ, a genome-scale metabolic model of Desulfovibrio fructosivorans JJ. It holds 6 reactions and 17 genes.
The model file names no subsystems; reactions are grouped by the subsystem or pathway that their identifiers have in BiGG, VMH, KEGG or MetaCyc, so a group may be only a fragment of its pathway.

reaction | equation | compartment | EC | gene rule | PMID
ALAR: Alanine racemase | L-Alanine <=> D-Alanine | cytosol | 5.1.1.1 | WP_005992474.1 | -
ALATA_L: L-alanine transaminase | 2-Oxoglutarate + L-Alanine <=> L-Glutamate + Pyruvate | cytosol | 2.6.1.2 | WP_005992292.1 or WP_005992488.1 or WP_005993915.1 or WP_005995318.1 or WP_005996100.1 | -
ASPTA: Aspartate transaminase | 2-Oxoglutarate + L-Aspartate <=> L-Glutamate + Oxaloacetate | cytosol | 2.6.1.1 | WP_005992292.1 or WP_005992636.1 or WP_005993915.1 or WP_005995519.1 or WP_005995675.1 or WP_005996382.1 | -
ASNS1: Asparagine synthase (glutamine-hydrolysing) | L-Aspartate + ATP + L-Glutamine + H2O => AMP + L-Asparagine + L-Glutamate + H+ + Diphosphate | cytosol | 6.3.5.4 | WP_005991018.1 or WP_005991025.1 or WP_005994268.1 or WP_005994566.1 | -
ASPO1: L-aspartate oxidase | L-Aspartate + H2O + O2 => Hydrogen peroxide + Ammonium + Oxaloacetate | cytosol | 1.4.3.2 | WP_005992335.1 | -
ASPT: L-aspartase | L-Aspartate => Fumarate + Ammonium | cytosol | 4.3.1.1 | WP_005990604.1 or WP_005991108.1 | -